Organism: Amborella trichopoda
Source: MapMan bin assignment (PLAZA 5.0)

Genes assigned to this bin (1):
- ATR0743G008

MapMan bin: Amino acid metabolism > biosynthesis > pyruvate family > pyruvate-derived amino acids > leucine > 2-isopropylmalate synthase
Identifier: 4.1.3.2.5.1
Parent bin: Amino acid metabolism > biosynthesis > pyruvate family > pyruvate-derived amino acids > leucine
